aerobic respiration I (cytochrome c) in Halopteris paniculata
Subsystem of phaeogem Halopteris paniculata, a genome-scale metabolic model of Halopteris paniculata. It holds 4 reactions and 67 genes.

1. 1.10.2.2-RXN
   a ubiquinol [cytosol] + 2 an oxidized c-type cytochrome [extracellular] -> 2 H+ [extracellular] + a ubiquinone [cytosol] + 2 a reduced c-type cytochrome [extracellular]
   Genes: (H_paniculata_contig2103_5492_1) or (H_paniculata_contig3957_10277_1) or (H_paniculata_contig22362_5952_1) or (H_paniculata_contig468_11652_1) or (H_paniculata_contig5520_12999_1) or (H_paniculata_contig7879_15897_1) or (H_paniculata_contig59937_13655_1)

2. CYTOCHROME-C-OXIDASE-RXN
   8 H+ [cytosol] + dioxygen [cytosol] + 4 a reduced c-type cytochrome [extracellular] -> 4 H+ [extracellular] + 2 H2O [cytosol] + 4 an oxidized c-type cytochrome [extracellular]
   Genes: (H_paniculata_contig2305_6188_1) or (H_paniculata_contig7324_15292_1) or (H_paniculata_contig30766_8331_1) or (H_paniculata_contig73474_15317_1) or (H_paniculata_contig4891_12035_1) or (H_paniculata_contig32250_8689_1 and H_paniculata_contig17560_4172_1) or (H_paniculata_contig76933_15702_1) or (H_paniculata_contig68781_14796_1) or (H_paniculata_contig2693_7368_1) or (H_paniculata_contig8590_16550_1) or (H_paniculata_contig54982_12960_1) or (H_paniculata_contig32250_8690_1) or (H_paniculata_contig76933_15702_1 and H_paniculata_contig32250_8691_1 and H_paniculata_contig54982_12960_1)

3. NADH dehydrogenase (ubiquinone) (NADH-DEHYDROG-A-RXN)
   NADH [cytosol] + a ubiquinone [cytosol] + 5 H+ [cytosol] <-> 4 H+ [extracellular] + NAD+ [cytosol] + a ubiquinol [cytosol]
   Genes: (H_paniculata_contig626_14019_1) or (H_paniculata_contig12604_1633_1) or (H_paniculata_contig989_17498_1) or (H_paniculata_contig3295_8834_1) or (H_paniculata_contig11338_864_1) or (H_paniculata_contig3847_10073_1) or (H_paniculata_contig6689_14580_1) or (H_paniculata_contig9440_17192_1) or (H_paniculata_contig7366_15336_1) or (H_paniculata_contig1490_2920_1) or (H_paniculata_contig4292_10973_1) or (H_paniculata_contig9091_16925_1) or (H_paniculata_contig5996_13657_1) or (H_paniculata_contig745_15429_1) or (H_paniculata_contig5689_13233_1) or (H_paniculata_contig43_10983_1) or (H_paniculata_contig15231_3077_1) or (H_paniculata_contig69966_14942_1) or (H_paniculata_contig69007_14829_1) or (H_paniculata_contig9317_17099_1) or (H_paniculata_contig61123_13820_1) or (H_paniculata_contig70582_15019_1) or (H_paniculata_contig15231_3082_1) or (H_paniculata_contig11324_853_1 and H_paniculata_contig15231_3079_1) or (H_paniculata_contig72118_15189_1) or (H_paniculata_contig3298_8841_1) or (H_paniculata_contig60987_13797_1) or (H_paniculata_contig66869_14578_1) or (H_paniculata_contig8357_16372_1) or (H_paniculata_contig73402_15310_1 and H_paniculata_contig64847_14310_1 and H_paniculata_contig75539_15537_1) or (H_paniculata_contig69966_14942_1 and H_paniculata_contig14394_2640_1) or (H_paniculata_contig8273_16293_1 and H_paniculata_contig65476_14401_1) or (H_paniculata_contig72118_15189_1 and H_paniculata_contig70582_15019_1) or (H_paniculata_contig61123_13820_1 and H_paniculata_contig5710_13260_1) or (H_paniculata_contig5710_13261_1 and H_paniculata_contig69007_14829_1) or (H_paniculata_contig28901_7885_1) or (H_paniculata_contig65476_14401_1) or (H_paniculata_contig52791_12658_1) or (H_paniculata_contig10736_465_1) or (H_paniculata_contig73402_15310_1) or (H_paniculata_contig64847_14310_1 and H_paniculata_contig75539_15537_1) or (H_paniculata_contig8273_16293_1) or (H_paniculata_contig64847_14310_1) or (H_paniculata_contig75539_15537_1)

4. succinate dehydrogenase (irreversible) (SUCCINATE-DEHYDROGENASE-UBIQUINONE-RXN)
   a ubiquinone + succinate -> a ubiquinol + fumarate  (cytosol)
   Genes: (H_paniculata_contig30097_8166_1) or (H_paniculata_contig2794_7633_1) or (H_paniculata_contig18286_4471_1) or (H_paniculata_contig82585_16278_1) or (H_paniculata_contig41762_10725_1) or (H_paniculata_contig30097_8166_1 and H_paniculata_contig82585_16278_1) or (H_paniculata_contig41762_10725_1 and H_paniculata_contig18286_4471_1)

Genes: H_paniculata_contig2103_5492_1, H_paniculata_contig3957_10277_1, H_paniculata_contig22362_5952_1, H_paniculata_contig468_11652_1, H_paniculata_contig5520_12999_1, H_paniculata_contig7879_15897_1, H_paniculata_contig59937_13655_1, H_paniculata_contig2305_6188_1, H_paniculata_contig7324_15292_1, H_paniculata_contig30766_8331_1, H_paniculata_contig73474_15317_1, H_paniculata_contig4891_12035_1, H_paniculata_contig32250_8689_1, H_paniculata_contig17560_4172_1, H_paniculata_contig76933_15702_1, H_paniculata_contig68781_14796_1, H_paniculata_contig2693_7368_1, H_paniculata_contig8590_16550_1, H_paniculata_contig54982_12960_1, H_paniculata_contig32250_8690_1, H_paniculata_contig32250_8691_1, H_paniculata_contig626_14019_1, H_paniculata_contig12604_1633_1, H_paniculata_contig989_17498_1, H_paniculata_contig3295_8834_1, H_paniculata_contig11338_864_1, H_paniculata_contig3847_10073_1, H_paniculata_contig6689_14580_1, H_paniculata_contig9440_17192_1, H_paniculata_contig7366_15336_1, H_paniculata_contig1490_2920_1, H_paniculata_contig4292_10973_1, H_paniculata_contig9091_16925_1, H_paniculata_contig5996_13657_1, H_paniculata_contig745_15429_1, H_paniculata_contig5689_13233_1, H_paniculata_contig43_10983_1, H_paniculata_contig15231_3077_1, H_paniculata_contig69966_14942_1, H_paniculata_contig69007_14829_1, H_paniculata_contig9317_17099_1, H_paniculata_contig61123_13820_1, H_paniculata_contig70582_15019_1, H_paniculata_contig15231_3082_1, H_paniculata_contig11324_853_1, H_paniculata_contig15231_3079_1, H_paniculata_contig72118_15189_1, H_paniculata_contig3298_8841_1, H_paniculata_contig60987_13797_1, H_paniculata_contig66869_14578_1, H_paniculata_contig8357_16372_1, H_paniculata_contig73402_15310_1, H_paniculata_contig64847_14310_1, H_paniculata_contig75539_15537_1, H_paniculata_contig14394_2640_1, H_paniculata_contig8273_16293_1, H_paniculata_contig65476_14401_1, H_paniculata_contig5710_13260_1, H_paniculata_contig5710_13261_1, H_paniculata_contig28901_7885_1, H_paniculata_contig52791_12658_1, H_paniculata_contig10736_465_1, H_paniculata_contig30097_8166_1, H_paniculata_contig2794_7633_1, H_paniculata_contig18286_4471_1, H_paniculata_contig82585_16278_1, H_paniculata_contig41762_10725_1